A KEGG organism pathway
Organism: Thermococcus onnurineus (Prokaryotes > Archaea > Methanobacteriota > Thermococcus)
The steps and any description are KEGG's general ones. This genome's genes are matched to them by orthology.

[Reactions]
- 1D-myo-Inositol 3-phosphate => myo-Inositol. 1D-myo-Inositol 3-phosphate + H2O <=> myo-Inositol + Orthophosphate (R01187, EC 3.1.3.25). Catalysed by myo-inositol-1(or 4)-monophosphatase: TON_1045.
- Inositol 1-phosphate => myo-Inositol. Inositol 1-phosphate + H2O <=> myo-Inositol + Orthophosphate (R01185, EC 3.1.3.25). Catalysed by myo-inositol-1(or 4)-monophosphatase: TON_1045.
- Glycerone phosphate => D-Glyceraldehyde 3-phosphate. D-Glyceraldehyde 3-phosphate <=> Glycerone phosphate (R01015, EC 5.3.1.1). Catalysed by triosephosphate isomerase (TIM): TON_1640.
- 1D-myo-Inositol 3-phosphate => CDP-1L-myo-inositol. CTP + 1D-myo-Inositol 3-phosphate <=> Diphosphate + CDP-1L-myo-inositol (R09669, EC 2.7.7.74). Catalysed by 1L-myo-inositol 1-phosphate cytidylyltransferase / CDP-L-myo-inositol myo-inositolphosphotransferase: TON_1248.
- CDP-1L-myo-inositol + 1D-myo-Inositol 3-phosphate => Bis(1L-myo-inositol)-3,1'-phosphate 1-phosphate. CDP-1L-myo-inositol + 1D-myo-Inositol 3-phosphate <=> CMP + Bis(1L-myo-inositol)-3,1'-phosphate 1-phosphate (R09670, EC 2.7.8.34). Catalysed by 1L-myo-inositol 1-phosphate cytidylyltransferase / CDP-L-myo-inositol myo-inositolphosphotransferase: TON_1248.
- myo-Inositol 4-phosphate => myo-Inositol. myo-Inositol 4-phosphate + H2O <=> myo-Inositol + Orthophosphate (R01186, EC 3.1.3.25). Catalysed by myo-inositol-1(or 4)-monophosphatase: TON_1045.
- D-Glucose 6-phosphate <=> 1D-myo-Inositol 3-phosphate (R07324, EC 5.5.1.4). Catalysed by myo-inositol-1-phosphate synthase: TON_1249.

Name of this pathway: Inositol phosphate metabolism - Thermococcus onnurineus
KEGG pathway ton00562
Class: Metabolism > Carbohydrate metabolism
